Polypeptide chain elongation in Flavobacterium rivulicola

Class: Protein biosynthesis. Proteins placed by automatic annotation (unreviewed entries).

Other members. Genes: efp (HKT18_12920, A0A7Y3RBK7)
